Organism: Methanolobus zinderi. Proteins placed by automatic annotation (unreviewed entries).

Sub-pathway: S-methyl-5-thio-alpha-D-ribose 1-phosphate from S-methyl-5'-thioadenosine (phosphorylase route)
Step 1 of 1: S-methyl-5'-thioadenosine phosphorylase (EC 2.4.2.28). Genes: mtnP (HWN40_01740, A0A7D5E7M3)
  S-methyl-5'-thioadenosine + phosphate = 5-(methylsulfanyl)-alpha-D-ribose 1-phosphate + adenine [RHEA:11852]

Pathway: L-methionine biosynthesis via salvage pathway (amino-acid biosynthesis) in Methanolobus zinderi.
